Benzoate degradation - Galbibacter sp. BG1
KEGG pathway gaa00362
Organism: Galbibacter sp. BG1 (Prokaryotes > Bacteria > Bacteroidota > Galbibacter)
Genes are placed on KEGG's reference pathway by orthology. The organism may not use every step.
Only part of this genome's gene assignments is listed here.
Class: Metabolism > Xenobiotics biodegradation and metabolism

Reactions
- 3-Oxoadipyl-CoA => Succinyl-CoA + Acetyl-CoA. Succinyl-CoA + Acetyl-CoA <=> CoA + 3-Oxoadipyl-CoA (R00829, EC 2.3.1.16). Catalysed by acetyl-CoA acyltransferase: HX109_00490.
- 3-Hydroxypimeloyl-CoA => 3-Oxopimeloyl-CoA. 3-Hydroxypimeloyl-CoA + NAD+ <=> 3-Oxopimeloyl-CoA + NADH + H+ (R05305, EC 1.1.1.35). Catalysed by 3-hydroxyacyl-CoA dehydrogenase: HX109_00500.
- 3-Oxopimeloyl-CoA => Glutaryl-CoA. 3-Oxopimeloyl-CoA + CoA <=> Glutaryl-CoA + Acetyl-CoA (R05586, EC 2.3.1.16). Catalysed by acetyl-CoA acyltransferase: HX109_00490.
- Glutaryl-CoA => Crotonoyl-CoA. Glutaryl-CoA + Electron-transferring flavoprotein <=> Crotonoyl-CoA + Reduced electron-transferring flavoprotein + CO2 (R02488, EC 1.3.8.6). Catalysed by glutaryl-CoA dehydrogenase: HX109_05475.
- (S)-3-Hydroxybutanoyl-CoA => Acetoacetyl-CoA. (S)-3-Hydroxybutanoyl-CoA + NADP+ <=> Acetoacetyl-CoA + NADPH + H+ (R01976, EC 1.1.1.157). Catalysed by 3-hydroxybutyryl-CoA dehydrogenase: HX109_14560.
- Acetoacetyl-CoA => Acetyl-CoA. 2 Acetyl-CoA <=> CoA + Acetoacetyl-CoA (R00238, EC 2.3.1.16, 2.3.1.9). Catalysed by acetyl-CoA C-acetyltransferase: HX109_10550; acetyl-CoA acyltransferase: HX109_00490.
